A KEGG organism pathway
Organism: Actinomyces respiraculi (Prokaryotes > Bacteria > Actinomycetota > Actinomyces)
Derived from the reference map by orthology, which does not show that the pathway is active here.

[Reaction sequence 1]
1) UDP-glucose <=> UDP-alpha-D-galactose (R00291, EC 5.1.3.2). Catalysed by UDP-glucose 4-epimerase: galE (ID810_02140).
2) UDP-alpha-D-galactose <=> UDP-alpha-D-galactofuranose (R00505, EC 5.4.99.9). Catalysed by UDP-galactopyranose mutase: glf (ID810_02235).

[Reaction sequence 2 (genes listed for only part of it)]
1) D-Galactose <=> alpha-D-Galactose (R10619, EC 5.1.3.3). Catalysed by aldose 1-epimerase: ID810_10000.
2) alpha-D-Galactose => alpha-D-Galactose 1-phosphate. ATP + alpha-D-Galactose <=> ADP + alpha-D-Galactose 1-phosphate (R01092, EC 2.7.1.6). Catalysed by galactokinase: ID810_01875, galK (ID810_03980).
3) alpha-D-Galactose 1-phosphate + UDP-glucose <=> UDP-alpha-D-galactose + D-Glucose 1-phosphate. Reaction R00955. No gene is listed for this step.
4) UDP-alpha-D-galactose <=> UDP-glucose. Reaction R00291 (galE), as in step 1 of reaction sequence 1.

[Further reactions]
* D-Tagatose 6-phosphate <=> D-Tagatose 1,6-bisphosphate. D-Tagatose 6-phosphate + ATP <=> D-Tagatose 1,6-bisphosphate + ADP (R03236, EC 2.7.1.11). Catalysed by ATP-dependent phosphofructokinase / diphosphate-dependent phosphofructokinase: ID810_06290.
* D-Galactose <=> D-Tagatose (R13545, EC 5.3.1.4). Catalysed by L-arabinose isomerase: araA (ID810_10060).
* Lactose => alpha-D-Glucose + D-Galactose. Lactose + H2O <=> alpha-D-Glucose + D-Galactose (R01678, EC 3.2.1.23). Catalysed by beta-galactosidase: ID810_09935; evolved beta-galactosidase subunit alpha: ID810_05125; evolved beta-galactosidase subunit beta: ID810_05130.
* alpha-D-Glucose <=> alpha-D-Glucose 6-phosphate. ATP + alpha-D-Glucose <=> ADP + alpha-D-Glucose 6-phosphate (R01786, EC 2.7.1.2). Catalysed by glucokinase: ID810_03040, ID810_08595, ID810_11025.
* Galactan => D-Galactose. Galactan + H2O <=> D-Galactose + Galactan (R01105, EC 3.2.1.23). Catalysed by beta-galactosidase: ID810_09935; beta-galactosidase: ID810_12060.
* alpha-D-Galactosyl-(1->3)-1D-myo-inositol <=> D-Galactose + myo-Inositol. alpha-D-Galactosyl-(1->3)-1D-myo-inositol + H2O <=> myo-Inositol + D-Galactose (R01194, EC 3.2.1.22). Catalysed by alpha-galactosidase: ID810_08315.
* Raffinose => Sucrose. Raffinose + H2O <=> D-Galactose + Sucrose (R01103, EC 3.2.1.22). Catalysed by alpha-galactosidase: ID810_08315.
* Sucrose => D-Glucose + D-Fructose. Sucrose + H2O <=> D-Fructose + D-Glucose (R00801, EC 3.2.1.10, 3.2.1.20, 3.2.1.26). Catalysed by oligo-1,6-glucosidase: ID810_03190, ID810_07485; alpha-glucosidase: ID810_05520, ID810_05540, ID810_11925; beta-fructofuranosidase: ID810_05425, ID810_06320.
* Raffinose => Melibiose. Raffinose + H2O <=> Melibiose + D-Fructose (R02410, EC 3.2.1.26). Catalysed by beta-fructofuranosidase: ID810_05425, ID810_06320.
* Melibiose => D-Galactose + D-Glucose. Melibiose + H2O <=> D-Galactose + D-Glucose (R01101, EC 3.2.1.22). Catalysed by alpha-galactosidase: ID810_08315.
* Stachyose => D-Galactose + Raffinose. Stachyose + H2O <=> Raffinose + D-Galactose (R03634, EC 3.2.1.22). Catalysed by alpha-galactosidase: ID810_08315.
* Stachyose => D-Gal alpha 1->6D-Gal alpha 1->6D-Glucose. Stachyose + H2O <=> D-Gal alpha 1->6D-Gal alpha 1->6D-Glucose + D-Fructose (R03635, EC 3.2.1.26). Catalysed by beta-fructofuranosidase: ID810_05425, ID810_06320.
* D-Gal alpha 1->6D-Gal alpha 1->6D-Glucose => Melibiose + D-Galactose. D-Gal alpha 1->6D-Gal alpha 1->6D-Glucose + H2O <=> D-Galactose + Melibiose (R05549, EC 3.2.1.22). Catalysed by alpha-galactosidase: ID810_08315.
* D-Glucose 1-phosphate <=> UDP-glucose. UTP + D-Glucose 1-phosphate <=> Diphosphate + UDP-glucose (R00289, EC 2.7.7.9). Catalysed by UTP--glucose-1-phosphate uridylyltransferase: ID810_06590.
* D-Glucose 1-phosphate <=> alpha-D-Glucose 6-phosphate (R00959, EC 5.4.2.2). Catalysed by phosphoglucomutase: ID810_00290.
* 3-beta-D-Galactosyl-sn-glycerol <=> Glycerol + D-Galactose. 3-beta-D-Galactosyl-sn-glycerol + H2O <=> D-Galactose + Glycerol (R01104, EC 3.2.1.22). Catalysed by alpha-galactosidase: ID810_08315.
* Epimelibiose <=> D-Mannose + D-Galactose. Epimelibiose + H2O <=> D-Mannose + D-Galactose (R01329, EC 3.2.1.22). Catalysed by alpha-galactosidase: ID810_08315.
* Melibiitol <=> D-Sorbitol + D-Galactose. Melibiitol + H2O <=> D-Sorbitol + D-Galactose (R02926, EC 3.2.1.22). Catalysed by alpha-galactosidase: ID810_08315.

The pathway described above: Galactose metabolism - Actinomyces respiraculi
KEGG pathway arep00052
Class: Metabolism > Carbohydrate metabolism

[Modules complete in this genome]
* UDP-Galf biosynthesis, UDP-Glc => UDP-Galf (M01004)
